L-leucine biosynthesis in Aliidongia dinghuensis

Class: Amino-acid biosynthesis. Proteins placed by automatic annotation (unreviewed entries).

Sub-pathway: L-leucine from 3-methyl-2-oxobutanoate
Step 1 of 4: 2-isopropylmalate synthase (EC 2.3.3.13). Genes: leuA (GCM10011611_26520, A0A8J2YU89)
  3-methyl-2-oxobutanoate + acetyl-CoA + H2O = (2S)-2-isopropylmalate + CoA + H(+) [RHEA:21524]
Step 2 of 4: 3-isopropylmalate dehydratase (EC 4.2.1.33). Genes: leuC (GCM10011611_60280, A0A8J2YZE0), leuD (GCM10011611_66650, A0A8J2Z1Q6), leuC1 (GCM10011611_17700, A0A8J3E1J3), leuD (GCM10011611_17690, A0A8J3E304), leuD (GCM10011611_66450, A0A8J3E5V9), leuD (GCM10011611_60290, A0A8J3E6X2), leuC (GCM10011611_66460, A0A8J3E7V5)
  (2R,3S)-3-isopropylmalate = (2S)-2-isopropylmalate [RHEA:32287]
Step 3 of 4: 3-isopropylmalate dehydrogenase (EC 1.1.1.85). Genes: leuB (GCM10011611_60300, A0A8J3E5A7), leuB (GCM10011611_66440, A0A8J3E7B5)
  (2R,3S)-3-isopropylmalate + NAD(+) = 4-methyl-2-oxopentanoate + CO2 + NADH [RHEA:32271]
Step 4 of 4: branched-chain-amino-acid transaminase (EC 2.6.1.42). Genes: ilvE (GCM10011611_64460, A0A8J3E6X6), ilvK (GCM10011611_65390, A0A8J3E796)
  L-isoleucine + 2-oxoglutarate = (S)-3-methyl-2-oxopentanoate + L-glutamate [RHEA:24801]
  L-valine + 2-oxoglutarate = 3-methyl-2-oxobutanoate + L-glutamate [RHEA:24813]
  L-leucine + 2-oxoglutarate = 4-methyl-2-oxopentanoate + L-glutamate [RHEA:18321]
